AMP biosynthesis via salvage pathway in Natranaerovirga pectinivora

Class: Purine metabolism. Proteins placed by automatic annotation (unreviewed entries).

Sub-pathway: AMP from ADP
Step 1 of 1: adenylate kinase (EC 2.7.4.3). Genes: adk (EDC18_107156, A0A4R3MIT7)
  AMP + ATP = 2 ADP [RHEA:12973]

Sub-pathway: AMP from adenine
Step 1 of 1: adenine phosphoribosyltransferase (EC 2.4.2.7). Genes: apt (EDC18_10176, A0A4R3MNI9)
  AMP + diphosphate = 5-phospho-alpha-D-ribose 1-diphosphate + adenine [RHEA:16609]
